Isopentenyl diphosphate biosynthesis via DXP pathway in Alishewanella agri BL06

Class: Isoprenoid biosynthesis. Proteins placed by automatic annotation (unreviewed entries).

Sub-pathway: isopentenyl diphosphate from 1-deoxy-D-xylulose 5-phosphate
Step 1 of 6: 1-deoxy-D-xylulose-5-phosphate reductoisomerase (EC 1.1.1.267). Genes: dxr (AGRI_06840, I8UB78)
  2-C-methyl-D-erythritol 4-phosphate + NADP(+) = 1-deoxy-D-xylulose 5-phosphate + NADPH + H(+) [RHEA:13717]
Step 2 of 6: 2-C-methyl-D-erythritol 4-phosphate cytidylyltransferase (EC 2.7.7.60). Genes: ispD (AGRI_07395, I9P3C1)
  2-C-methyl-D-erythritol 4-phosphate + CTP + H(+) = 4-CDP-2-C-methyl-D-erythritol + diphosphate [RHEA:13429]
Step 3 of 6: 4-(cytidine 5'-diphospho)-2-C-methyl-D-erythritol kinase (EC 2.7.1.148). Genes: ipk (AGRI_07160, I9P2V4)
  4-CDP-2-C-methyl-D-erythritol + ATP = 4-CDP-2-C-methyl-D-erythritol 2-phosphate + ADP + H(+) [RHEA:18437]
Step 4 of 6: 2-C-methyl-D-erythritol 2,4-cyclodiphosphate synthase (EC 4.6.1.12). Genes: ispF (AGRI_07390, I8UBH0)
  4-CDP-2-C-methyl-D-erythritol 2-phosphate = 2-C-methyl-D-erythritol 2,4-cyclic diphosphate + CMP [RHEA:23864]
Step 5 of 6: (E)-4-hydroxy-3-methylbut-2-enyl-diphosphate synthase (flavodoxin) (EC 1.17.7.3). Genes: ispG (AGRI_14395, I8U6W7)
  (2E)-4-hydroxy-3-methylbut-2-enyl diphosphate + oxidized [flavodoxin] + H2O + 2 H(+) = 2-C-methyl-D-erythritol 2,4-cyclic diphosphate + reduced [flavodoxin] [RHEA:43604]
Step 6 of 6: 4-hydroxy-3-methylbut-2-enyl diphosphate reductase (EC 1.17.7.4). Genes: ispH (AGRI_14775, I9NYX3)
  dimethylallyl diphosphate + 2 oxidized [2Fe-2S]-[ferredoxin] + H2O = (2E)-4-hydroxy-3-methylbut-2-enyl diphosphate + 2 reduced [2Fe-2S]-[ferredoxin] + 2 H(+) [RHEA:24825]
  isopentenyl diphosphate + 2 oxidized [2Fe-2S]-[ferredoxin] + H2O = (2E)-4-hydroxy-3-methylbut-2-enyl diphosphate + 2 reduced [2Fe-2S]-[ferredoxin] + 2 H(+) [RHEA:24488]
